# Cornified envelope formation - Thrips palmi (melon thrips)
KEGG pathway tpal04382
Organism: Thrips palmi (melon thrips) (Eukaryotes > Animals > Insects > other Insecta)
Genes are placed on KEGG's reference pathway by orthology. The organism may not use every step.
Class: Organismal Systems > Development and regeneration

Genes
- Spt-I (117639819): serine palmitoyltransferase 1 [K00654; EC 2.3.1.50]
- lace (117653973): serine palmitoyltransferase 2 [K00654; EC 2.3.1.50]
- GlcT (117644379): ceramide glucosyltransferase isoform X1 [K00720; EC 2.4.1.80]
- 117644833: lysosomal acid glucosylceramidase-like [K01201; EC 3.2.1.45]
- 117645811: lysosomal acid glucosylceramidase-like [K01201; EC 3.2.1.45]
- 117647798: lysosomal acid glucosylceramidase-like isoform X1 [K01201; EC 3.2.1.45]
- 117644727: furin-like protease 2 [K01349; EC 3.4.21.75]
- 117645278: furin-like protease 2 [K01349; EC 3.4.21.75]
- 117645572: furin-like protease 1 isoform X1 [K01349; EC 3.4.21.75]
- 117642818: bleomycin hydrolase isoform X1 [K01372; EC 3.4.22.40]
- Pp2A-29B (117646102): serine\/threonine-protein phosphatase 2A 65 kDa regulatory subunit A alpha isoform isoform X1 [K03456]
- tws (117644174): serine\/threonine-protein phosphatase 2A 55 kDa regulatory subunit B alpha isoform isoform X1 [K04354]
- mts (117647658): serine/threonine-protein phosphatase 2A catalytic subunit beta isoform [K04382; EC 3.1.3.16]
- Kdsr (117650572): 3-ketodihydrosphingosine reductase [K04708; EC 1.1.1.102]
- 117639313: annulin [K05619; EC 2.3.2.13]
- 117654094: hemocyte protein-glutamine gamma-glutamyltransferase-like [K05619; EC 2.3.2.13]
- 117641511: tight junction protein 1 [K05701]
- Col4a1 (117651708): collagen alpha-2(IV) chain [K06237]
- 117651958: collagen alpha-5(IV) chain-like [K06237]
- LanA (117639890): laminin, alpha 3/5 [K06240]
- 117650076: mite allergen Der p 3-like [K08664; EC 3.4.21.-]
- 117644784: uncharacterized protein LOC117644784 [K08670; EC 3.4.21.109]
- 117639478: long-chain fatty acid transport protein 4-like isoform X1 [K08745; EC 6.2.1.-]
- 117639561: long-chain fatty acid transport protein 4-like [K08745; EC 6.2.1.-]
- 117649809: long-chain fatty acid transport protein 4-like [K08745; EC 6.2.1.-]
- 117654152: long-chain fatty acid transport protein 4-like [K08745; EC 6.2.1.-]
- 117654467: long-chain fatty acid transport protein 4-like [K08745; EC 6.2.1.-]
- 117640406: elongation of very long chain fatty acids protein 4-like [K10249; EC 2.3.1.199]
- 117644895: elongation of very long chain fatty acids protein 4-like [K10249; EC 2.3.1.199]
- shot (117650213): dystonin [K10382]
- 117640057: uncharacterized protein LOC117640057 isoform X1 [K11583]
- 117641753: serine\/threonine-protein phosphatase 2A regulatory subunit B'' subunit gamma-like isoform X1 [K11583]
- 117643327: serine\/threonine-protein phosphatase 2A 56 kDa regulatory subunit gamma isoform-like isoform X1 [K11584]
- wdb (117650984): serine\/threonine-protein phosphatase 2A 56 kDa regulatory subunit epsilon isoform isoform X1 [K11584]
- 117648548: LOW QUALITY PROTEIN: non-lysosomal glucosylceramidase [K17108; EC 3.2.1.45]
- Liprin-gamma (117649286): kazrin [K28344]
